# Phagosome - Lodderomyces elongisporus
KEGG pathway lel04145
Organism: Lodderomyces elongisporus (Eukaryotes > Fungi > Ascomycetes > Pichiomycetes)
Derived from the reference map by orthology, which does not show that the pathway is active here.
Class: Cellular Processes > Transport and catabolism

## Interactions and regulation (reference wiring, genes placed by orthology)
* YPT5 binds VPS34.
* The complex of PVL30_002356 [DYNC1I] + YPT7/PVL30_001482 [RAB7A] binds the complex of TUB1 + TUB2.
* TUB1 binds TUB2.

## Genes
* UFE1 (PVL30_005286): syntaxin ufe1 [K08492]
* SEC22 (PVL30_002863): SNAP receptor [K08517]
* PVL30_005559: uncharacterized protein [K20131]
* YPT5 (PVL30_003101): GTPase Ypt5 [K07888]
* VPS34 (PVL30_000588): Phosphatidylinositol (PI) 3-kinase [K00914; EC 2.7.1.137]
* VPS27 (PVL30_001320): Vacuolar protein-sorting-associated protein 27 [K12182]
* VMA1 (PVL30_002250): H(+)-transporting V1 sector ATPase subunit A [K02145; EC 7.1.2.2]
* VMA2 (PVL30_002660): Vacuolar ATP synthase subunit B [K02147]
* VMA5 (PVL30_003479): Vacuolar ATP synthase subunit C [K02148]
* VMA8 (PVL30_004478): H(+)-transporting V1 sector ATPase subunit D [K02149]
* VMA4 (PVL30_000056): V-ATPase V1 sector subunit E [K02150]
* VMA7 (PVL30_000990): H(+)-transporting V1 sector ATPase subunit F [K02151]
* VMA10 (PVL30_003320): H(+)-transporting V1 sector ATPase subunit G [K02152]
* VMA9 (PVL30_001022): H(+)-transporting V0 sector ATPase subunit E [K02153]
* VPH1 (PVL30_004179): H(+)-transporting V0 sector ATPase subunit A [K02154]
* STV1 (PVL30_005387): H(+)-transporting V0 sector ATPase subunit A [K02154]
* VMA6 (PVL30_004013): H(+)-transporting V0 sector ATPase subunit D [K02146]
* VMA13 (PVL30_002956): H(+)-transporting V1 sector ATPase subunit H [K02144]
* CUP5 (PVL30_003499): vacuolar ATPase V0 domain subunit C [K02155]
* VMA11 (PVL30_005169): v-type proton ATPase 16 kDa proteolipid subunit 2 [K02155]
* VMA16 (PVL30_002891): H(+)-transporting V0 sector ATPase subunit c'' [K03661]
* MON1 (PVL30_002864): Vacuolar fusion protein mon1 [K20195]
* CCZ1 (PVL30_005620): vacuolar fusion protein ccz1 [K21156]
* PVL30_001482: uncharacterized protein [K07897; EC 3.6.5.2]
* YPT7 (PVL30_003259): Rab GTPase ypt7 [K07897; EC 3.6.5.2]
* PVL30_002356: uncharacterized protein [K10415]
* DYN2 (PVL30_001101): Dynein light chain [K10418]
* PVL30_002857: uncharacterized protein [K04648]
* ARP1 (PVL30_004666): centractin-actin-protein of the dynactin complex [K16575]
* TUB1 (PVL30_002471): alpha-tubulin [K07374]
* TUB2 (PVL30_001457): beta-tubulin [K07375]
* VAM6 (PVL30_000729): Vacuolar morphogenesis protein 6 [K20183]
* VPS11 (PVL30_004428): Vacuolar protein sorting-associated protein 11 [K20179]
* vps16 (PVL30_001805): Vacuolar protein sorting-associated protein 16 [K20180]
* PEP3 (PVL30_005734): tethering complex subunit [K20181]
* VPS33 (PVL30_000944): Vacuolar protein-sorting-associated protein 33 [K20182]
* MDM12_1 (PVL30_001086): Mitochondrial distribution and morphology protein 12 [K00921; EC 2.7.1.150]
* MRL1 (PVL30_001764): Cation-independent mannose-6-phosphate receptor CI-MPR [K10089]
* SSH1 (PVL30_001708): Protein transport protein ssh1 [K10956]
* SEC61 (PVL30_003784): translocon subunit [K10956]
* SBH1 (PVL30_000176): Arf guanine nucleotide exchange factor sbh1 [K09481]
* SSS1 (PVL30_003825): Sec61p translocation complex subunit [K07342]
* PVL30_004140: uncharacterized protein [K08054]
* RAC1 (PVL30_000584): Rho GTPase protein rac1 [K04392]
* atg6 (PVL30_003899): Vacuolar protein sorting-associated protein atg6 [K08334]
* VPS15 (PVL30_005448): Serine/threonine-protein kinase [K08333; EC 2.7.11.1]
* ATG8 (PVL30_001695): ubiquitin-like protein atg8 [K08341]
* ATG4 (PVL30_000245): Cysteine protease atg4 [K08342; EC 3.4.22.-]
* ATG5 (PVL30_001615): autophagy protein 5 [K08339]
* ATG12 (PVL30_002931): Ubiquitin-like protein [K08336]
* ATG7 (PVL30_002720): Autophagy protein 7 [K08337]
* ATG3 (PVL30_001332): E2-like enzyme [K08343]
* PVL30_001178: uncharacterized protein [K08515]
* PHO8_1 (PVL30_000322): vacuolar alkaline phosphatase [K01077; EC 3.1.3.1]
* PHO8_2 (PVL30_000324): vacuolar alkaline phosphatase [K01077; EC 3.1.3.1]
